Regulon: Spipo0G0014000 targets
Species: Spirodela polyrhiza
Database: PlantRegMap
Method: promoter scan with the factor's binding motif, no further support

Genes with the motif in their promoter (312):
Spipo0G0181900, Spipo22G0022200, Spipo22G0022600, Spipo24G0004600, Spipo4G0068800, Spipo16G0044200, Spipo0G0014300, Spipo19G0022000, Spipo0G0033800, Spipo2G0113900, Spipo14G0039900, Spipo1G0011700, Spipo14G0022700, Spipo6G0014300, Spipo17G0000300, Spipo17G0039800, Spipo5G0037600, Spipo4G0002800, Spipo1G0019100, Spipo0G0144200, Spipo31G0012800, Spipo25G0003600, Spipo7G0043900, Spipo1G0048000, Spipo10G0027200,
Spipo21G0039200, Spipo20G0024200, Spipo4G0057600, Spipo26G0007300, Spipo9G0046000, Spipo3G0112600, Spipo8G0029700, Spipo4G0001300, Spipo4G0090200, Spipo17G0037100, Spipo12G0046400, Spipo2G0071800, Spipo2G0120900, Spipo1G0034800, Spipo4G0113700, Spipo0G0176800, Spipo2G0040400, Spipo5G0059200, Spipo11G0028200, Spipo1G0053600, Spipo2G0048200, Spipo3G0049000, Spipo16G0044300, Spipo28G0016700, Spipo11G0043100,
Spipo1G0043600, Spipo3G0024200, Spipo1G0053500, Spipo2G0015300, Spipo4G0100700, Spipo29G0006600, Spipo0G0055100, Spipo20G0024500, Spipo5G0074800, Spipo14G0016800, Spipo3G0108700, Spipo3G0028400, Spipo13G0017700, Spipo3G0015800, Spipo22G0017000, Spipo12G0058000, Spipo0G0184600, Spipo32G0004800, Spipo1G0111900, Spipo0G0064700, Spipo17G0005000, Spipo0G0099500, Spipo12G0002800, Spipo7G0060100, Spipo13G0012400,
Spipo22G0035000, Spipo26G0012800, Spipo14G0010700, Spipo17G0019200, Spipo13G0025000, Spipo0G0097200, Spipo16G0019200, Spipo27G0016900, Spipo11G0044100, Spipo13G0004000, Spipo2G0058000, Spipo22G0022400, Spipo5G0032800, Spipo13G0009800, Spipo25G0015600, Spipo17G0015500, Spipo8G0049600, Spipo23G0031200, Spipo5G0072600, Spipo1G0038300, Spipo0G0115300, Spipo27G0008500, Spipo17G0029200, Spipo14G0016500, Spipo10G0055800,
Spipo13G0054300, Spipo19G0009200, Spipo19G0006200, Spipo10G0044300, Spipo13G0036400, Spipo23G0030800, Spipo12G0060700, Spipo14G0047800, Spipo12G0037200, Spipo0G0030500, Spipo17G0026300, Spipo6G0042900, Spipo27G0017800, Spipo1G0032800, Spipo0G0106100, Spipo7G0011500, Spipo12G0021100, Spipo4G0093700, Spipo4G0009200, Spipo2G0104400, Spipo15G0036400, Spipo3G0041900, Spipo23G0017400, Spipo4G0040700, Spipo0G0002400,
Spipo12G0003800, Spipo26G0009000, Spipo14G0013900, Spipo2G0042900, Spipo9G0023000, Spipo8G0054200, Spipo2G0016900, Spipo31G0010400, Spipo0G0141400, Spipo2G0124600, Spipo6G0025600, Spipo2G0095300, Spipo8G0040000, Spipo5G0053000, Spipo15G0027000, Spipo7G0051400, Spipo17G0014000, Spipo19G0005200, Spipo17G0014500, Spipo2G0059800, Spipo14G0010600, Spipo8G0025600, Spipo30G0006000, Spipo3G0044700, Spipo8G0066900,
Spipo5G0025100, Spipo28G0010100, Spipo1G0023200, Spipo16G0022300, Spipo3G0015700, Spipo12G0037100, Spipo6G0008400, Spipo1G0024100, Spipo15G0033000, Spipo31G0002700, Spipo8G0039900, Spipo0G0131600, Spipo4G0106900, Spipo0G0038200, Spipo15G0002100, Spipo4G0047600, Spipo5G0075600, Spipo25G0001800, Spipo3G0080500, Spipo28G0001400, Spipo8G0066500, Spipo4G0094100, Spipo16G0036300, Spipo6G0077000, Spipo0G0070600,
Spipo8G0034200, Spipo2G0109100, Spipo21G0005000, Spipo4G0103700, Spipo4G0106700, Spipo6G0005600, Spipo11G0056500, Spipo29G0012800, Spipo17G0023100, Spipo3G0112700, Spipo15G0000400, Spipo16G0009500, Spipo5G0056200, Spipo23G0033700, Spipo0G0179300, Spipo30G0008500, Spipo23G0030700, Spipo28G0011200, Spipo16G0036800, Spipo0G0141500, Spipo17G0047200, Spipo2G0067800, Spipo1G0077700, Spipo17G0036400, Spipo2G0089200,
Spipo5G0064200, Spipo2G0013300, Spipo9G0006200, Spipo11G0058800, Spipo9G0067300, Spipo17G0016400, Spipo18G0024300, Spipo18G0000900, Spipo0G0141000, Spipo11G0006900, Spipo12G0013100, Spipo9G0061100, Spipo13G0043400, Spipo1G0111800, Spipo6G0074600, Spipo27G0016800, Spipo9G0022800, Spipo2G0045300, Spipo13G0003900, Spipo1G0073700, Spipo2G0005900, Spipo10G0015600, Spipo3G0113700, Spipo24G0018200, Spipo1G0095800,
Spipo9G0045900, Spipo12G0046100, Spipo9G0059900, Spipo20G0036600, Spipo21G0026500, Spipo0G0064600, Spipo0G0087900, Spipo4G0057900, Spipo6G0076800, Spipo3G0069100, Spipo7G0065000, Spipo7G0028200, Spipo26G0028200, Spipo16G0047300, Spipo0G0080300, Spipo12G0051000, Spipo22G0035100, Spipo5G0032500, Spipo10G0000800, Spipo9G0051400, Spipo15G0020300, Spipo9G0018600, Spipo4G0009300, Spipo2G0107300, Spipo14G0004300,
Spipo9G0021300, Spipo17G0042100, Spipo4G0044700, Spipo3G0103200, Spipo6G0063200, Spipo6G0014200, Spipo0G0106900, Spipo9G0002500, Spipo13G0026800, Spipo13G0012300, Spipo3G0103100, Spipo4G0082300, Spipo15G0005900, Spipo19G0023400, Spipo18G0021200, Spipo3G0031700, Spipo1G0073600, Spipo12G0046900, Spipo5G0062000, Spipo16G0047000, Spipo5G0017800, Spipo5G0032400, Spipo9G0017600, Spipo18G0028200, Spipo6G0060100,
Spipo5G0045200, Spipo11G0008300, Spipo16G0014000, Spipo11G0016600, Spipo12G0035400, Spipo24G0011300, Spipo9G0003800, Spipo20G0011900, Spipo22G0007900, Spipo0G0077600, Spipo12G0029300, Spipo11G0000200, Spipo29G0002600, Spipo0G0183500, Spipo11G0051900, Spipo10G0009600, Spipo11G0043200, Spipo17G0042600, Spipo10G0030200, Spipo7G0011600, Spipo8G0071800, Spipo18G0024200, Spipo3G0023300, Spipo12G0051500, Spipo2G0125300,
Spipo25G0001400, Spipo29G0006400, Spipo12G0015400, Spipo9G0043100, Spipo3G0100100, Spipo9G0037600, Spipo23G0018900, Spipo18G0021100, Spipo22G0033800, Spipo17G0015300, Spipo23G0031600, Spipo21G0026000
